# Oxidative phosphorylation - Pseudomonas cannabina pv. alisalensis
KEGG pathway pcab00190
Organism: Pseudomonas cannabina pv. alisalensis (Prokaryotes > Bacteria > other Gammaproteobacteria > Pseudomonas)
Genes are placed on KEGG's reference pathway by orthology. The organism may not use every step.
Class: Metabolism > Energy metabolism

## Reactions
* Succinate + Quinone => Fumarate + Hydroquinone. Quinone + Succinate <=> Hydroquinone + Fumarate (R02164, EC 1.3.5.1). Catalysed by succinate dehydrogenase flavoprotein subunit: JGS08_16840; succinate dehydrogenase iron-sulfur subunit: JGS08_16835; succinate dehydrogenase cytochrome b subunit: sdhC (JGS08_16850); succinate dehydrogenase membrane anchor subunit: sdhD (JGS08_16845).
* Ubiquinone + NADH + H+ => Ubiquinol + NAD+. Ubiquinone + NADH + H+ + 4 H+ <=> Ubiquinol + NAD+ + 4 H+ (R11945, EC 7.1.1.2). Catalysed by NADH-quinone oxidoreductase subunit E: nuoE (JGS08_10895); NADH-quinone oxidoreductase subunit F: nuoF (JGS08_10890); NADH-quinone oxidoreductase subunit G: nuoG (JGS08_10885); NADH-quinone oxidoreductase subunit H: nuoH (JGS08_10880); NADH-quinone oxidoreductase subunit I: nuoI (JGS08_10875); NADH-quinone oxidoreductase subunit J: nuoJ (JGS08_10870); NADH-quinone oxidoreductase subunit K: nuoK (JGS08_10865); NADH-quinone oxidoreductase subunit L: nuoL (JGS08_10860); NADH-quinone oxidoreductase subunit M: nuoM (JGS08_10855); NADH-quinone oxidoreductase subunit N: nuoN (JGS08_10850); NADH-quinone oxidoreductase subunit C/D: nuoC (JGS08_10900).

## Other genes on the map
* JGS08_10910: NADH-quinone oxidoreductase subunit
* JGS08_10905: NADH-quinone oxidoreductase subunit
* JGS08_04150: NAD(P)/FAD-dependent oxidoreductase [K03885; EC 1.6.5.9]
* cyoE (JGS08_19115): protoheme IX farnesyltransferase [K02257; EC 2.5.1.141]
* cyoD (JGS08_19120): cytochrome o ubiquinol oxidase subunit IV [K02300]
* JGS08_00795: cytochrome c oxidase assembly protein [K02258]
* ccoN (JGS08_17765): cytochrome-c oxidase, cbb3-type subunit I [K00404; EC 7.1.1.9]
* ccoO (JGS08_17770): cytochrome-c oxidase, cbb3-type subunit II [K00405]
* JGS08_17775: CcoQ/FixQ family Cbb3-type cytochrome c oxidase assembly chaperone [K00407]
* ccoP (JGS08_17780): cytochrome-c oxidase, cbb3-type subunit III [K00406]
* JGS08_19125: cytochrome o ubiquinol oxidase subunit III [K02299]
* cyoB (JGS08_19130): cytochrome o ubiquinol oxidase subunit I [K02298; EC 7.1.1.3]
* cyoA (JGS08_19135): ubiquinol oxidase subunit II [K02297; EC 7.1.1.3]
* JGS08_03495: cytochrome ubiquinol oxidase subunit I [K00425; EC 7.1.1.7]
* cydB (JGS08_03500): cytochrome d ubiquinol oxidase subunit II [K00426; EC 7.1.1.7]
* JGS08_17445: c-type cytochrome [K08738]
* atpA (JGS08_26740): F0F1 ATP synthase subunit alpha [K02111; EC 7.1.2.2, 7.2.2.1]
* atpD (JGS08_26730): F0F1 ATP synthase subunit beta [K02112; EC 7.1.2.2, 7.2.2.1]
* atpG (JGS08_26735): F0F1 ATP synthase subunit gamma [K02115]
* JGS08_26745: F0F1 ATP synthase subunit delta [K02113]
* JGS08_26725: F0F1 ATP synthase subunit epsilon [K02114]
* atpB (JGS08_26760): F0F1 ATP synthase subunit [K02108]
* JGS08_26750: F0F1 ATP synthase subunit
* atpE (JGS08_26755): F0F1 ATP synthase subunit [K02110]

## Modules complete in this genome
* Cytochrome c oxidase, cbb3-type (M00156)
* NADH:quinone oxidoreductase, prokaryotes (M00144)
* Succinate dehydrogenase, prokaryotes (M00149)
* Cytochrome o ubiquinol oxidase (M00417)
* F-type ATPase, prokaryotes and chloroplasts (M00157)
